L-isoleucine biosynthesis in Candidatus Scalindua japonica

Class: Amino-acid biosynthesis. Proteins placed by automatic annotation (unreviewed entries).

Sub-pathway: 2-oxobutanoate from pyruvate
Step 1 of 3: (R)-citramalate synthase (EC 2.3.3.21). Genes: SCALIN_C34_0021 (A0A286U2V0)
  pyruvate + acetyl-CoA + H2O = (3R)-citramalate + CoA + H(+) [RHEA:19045]

Sub-pathway: L-isoleucine from 2-oxobutanoate
Step 1 of 4: acetolactate synthase (EC 2.2.1.6). Genes: SCALIN_C13_0147 (A0A286TXP7), ilvH (SCALIN_C16_0010, A0A286TYJ1)
  2 pyruvate + H(+) = (2S)-2-acetolactate + CO2 [RHEA:25249]
Step 2 of 4: ketol-acid reductoisomerase (NADP(+)) (EC 1.1.1.86); ketol-acid reductoisomerase [NAD(P)(+)] (EC 1.1.1.383). Genes: ilvC1 (SCALIN_C16_0012, A0A286TYK4)
  (2R)-2,3-dihydroxy-3-methylbutanoate + NADP(+) = (2S)-2-acetolactate + NADPH + H(+) [RHEA:22068]
  (2R,3R)-2,3-dihydroxy-3-methylpentanoate + NADP(+) = (S)-2-ethyl-2-hydroxy-3-oxobutanoate + NADPH + H(+) [RHEA:13493]
Step 3 of 4: dihydroxy-acid dehydratase (EC 4.2.1.9). Genes: ilvD (SCALIN_C15_0056, A0A286TYE3)
  (2R)-2,3-dihydroxy-3-methylbutanoate = 3-methyl-2-oxobutanoate + H2O [RHEA:24809]
Step 4 of 4: branched-chain-amino-acid transaminase (EC 2.6.1.42). Genes: ilvE (SCALIN_C14_0037, A0A286TY31)
  L-leucine + 2-oxoglutarate = 4-methyl-2-oxopentanoate + L-glutamate [RHEA:18321]
  L-isoleucine + 2-oxoglutarate = (S)-3-methyl-2-oxopentanoate + L-glutamate [RHEA:24801]
  L-valine + 2-oxoglutarate = 3-methyl-2-oxobutanoate + L-glutamate [RHEA:24813]
